beta-Lactam resistance - Deinococcus metallilatus
KEGG pathway dmb01501
Organism: Deinococcus metallilatus (Prokaryotes > Bacteria > Deinococcota > Deinococcus)
The steps and any description are KEGG's general ones. This genome's genes are matched to them by orthology.
Class: Human Diseases > Drug resistance: antimicrobial

Interactions and regulation (reference wiring, genes placed by orthology)
beta-Lactam antibiotics inhibits E5F05_01510 [mrcA], E5F05_03880 [ftsI]/E5F05_05075 [ftsI]/E5F05_11945 [ftsI] and the complex of E5F05_09045 [acrB]/E5F05_19955 [acrB] + E5F05_09050 [acrA]/E5F05_19950 [acrA] + E5F05_10215 [tolC]/E5F05_19940 [tolC].

Genes
E5F05_13450: glycoside hydrolase family 3 protein [K01207; EC 3.2.1.52]
E5F05_09050: HlyD family efflux transporter periplasmic adaptor subunit [K03585]
E5F05_19950: efflux RND transporter periplasmic adaptor subunit [K03585]
E5F05_09045: efflux RND transporter permease subunit [K18138]
E5F05_19955: efflux RND transporter permease subunit [K18138]
E5F05_10215: TolC family protein [K12340]
E5F05_19940: TolC family protein [K12340]
E5F05_01510: penicillin-binding protein [K05366; EC 2.4.99.28, 3.4.16.4]
E5F05_03880: penicillin-binding protein 2 [K03587; EC 3.4.16.4]
E5F05_05075: penicillin-binding protein 2 [K03587; EC 3.4.16.4]
E5F05_11945: penicillin-binding protein 2 [K03587; EC 3.4.16.4]
